Organism: Semnornis frantzii. Proteins placed by automatic annotation (unreviewed entries).

Sub-pathway: N-acetyl-alpha-D-glucosamine 1-phosphate from alpha-D-glucosamine 6-phosphate (route I)
Step 1 of 2: glucosamine-phosphate N-acetyltransferase (EC 2.3.1.4). Genes: Gnpnat1 (SEMFRA_R04361, A0A7L2ID77)
  D-glucosamine 6-phosphate + acetyl-CoA = N-acetyl-D-glucosamine 6-phosphate + CoA + H(+) [RHEA:10292]
Step 2 of 2: phosphoacetylglucosamine mutase (EC 5.4.2.3). Genes: Pgm3 (SEMFRA_R05224, A0A7L2J194)
  N-acetyl-alpha-D-glucosamine 1-phosphate = N-acetyl-D-glucosamine 6-phosphate [RHEA:23804]

Sub-pathway: alpha-D-glucosamine 6-phosphate from D-fructose 6-phosphate
Step 1 of 1: glutamine--fructose-6-phosphate transaminase (isomerizing) (EC 2.6.1.16). Genes: Gfpt2 (SEMFRA_R08937, A0A7L2I9U9)
  D-fructose 6-phosphate + L-glutamine = D-glucosamine 6-phosphate + L-glutamate [RHEA:13237]

Pathway: UDP-N-acetyl-alpha-D-glucosamine biosynthesis (nucleotide-sugar biosynthesis) in Semnornis frantzii.
